Subunit: MRPL16
Organism: Homo sapiens

Predicted complexes listed under this subunit:
- MYO1G, ZBTB43, RALA, MARCKSL1, MRPL28, MSLN, MRM3, MRPL22, MRPL16 [Havugimana2012]